Ethanolamine degradation in Celeribacter indicus

Class: Amine and polyamine degradation. Proteins placed by automatic annotation (unreviewed entries).

Member: ethanolamine ammonia-lyase (EC 4.3.1.7). Genes: eutC (P73_2846, A0A0B5E3D3), eutB (P73_2847, A0A0B5E5D0)
  ethanolamine = acetaldehyde + NH4(+) [RHEA:15313]
